One subsystem of EMBL GEMs Salinibacillus kushneri CGMCC 1 3566, a genome-scale metabolic model of Salinibacillus kushneri CGMCC 1 3566: 67 reactions and 4 genes.
The model file names no subsystems; reactions are grouped by the subsystem or pathway that their identifiers have in BiGG, VMH, KEGG or MetaCyc, so a group may be only a fragment of its pathway.

1. (R)-Propane-1,2-diol transport via diffusion (extracellular to periplasm)
   (R)-Propane-1,2-diol [extracellular space] ⇌ (R)-Propane-1,2-diol [periplasm]

2. 3 hydroxyphenylacetic acid transport via diffusion extracellular to periplasm
   3 Hydroxyphenylacetic acid [extracellular space] ⇌ 3 Hydroxyphenylacetic acid [periplasm]
   Genes: WP_093132703.1

3. LalaDgluMdap (tripeptide) transport via diffusion (extracellular to periplasm)
   L-alanine-D-glutamate-meso-2,6-diaminoheptanedioate [extracellular space] ⇌ L-alanine-D-glutamate-meso-2,6-diaminoheptanedioate [periplasm]

4. Acetate transport via diffusion (extracellular to periplasm)
   Acetate [extracellular space] ⇌ Acetate [periplasm]
   Genes: WP_093134195.1 or WP_093137703.1

5. GlcNAc-anhMurNAc transport via diffusion (extracellular to periplasm)
   N-Acetyl-D-glucosamine(anhydrous)N-Acetylmuramic acid [extracellular space] ⇌ N-Acetyl-D-glucosamine(anhydrous)N-Acetylmuramic acid [periplasm]

6. L-arabinose transport via diffusion (extracellular to periplasm)
   L-Arabinose [extracellular space] ⇌ L-Arabinose [periplasm]

7. L-arginine transport via diffusion (extracellular to periplasm)
   L-Arginine [extracellular space] ⇌ L-Arginine [periplasm]

8. L-aspartate transport via diffusion (extracellular to periplasm)
   L-Aspartate [extracellular space] ⇌ L-Aspartate [periplasm]

9. Butanesulfonate transport via diffusion (extracellular to periplasm)
   Butanesulfonate [extracellular space] ⇌ Butanesulfonate [periplasm]
   Genes: WP_093134195.1 or WP_093137703.1

10. Butyrate transport via diffusion (extracellular to periplasm)
   Butyrate (n-C4:0) [extracellular space] ⇌ Butyrate (n-C4:0) [periplasm]
   Genes: WP_093134195.1 or WP_093137703.1

11. Calcium (Ca+2) transport via diffusion (extracellular to periplasm), EC 3.6.3.8
   Calcium [extracellular space] ⇌ Calcium [periplasm]
   Genes: WP_093134195.1 or WP_093137703.1

12. Cadmium (Cd+2) transport via diffusion (extracellular to periplasm)
   Cadmium [extracellular space] ⇌ Cadmium [periplasm]
   Genes: WP_093134195.1 or WP_093137703.1

13. L-Cysteinylglycine transport via diffusion (extracellular to periplasm)
   Cys-Gly [extracellular space] ⇌ Cys-Gly [periplasm]

14. Choline transport via diffusion (extracellular to periplasm)
   Choline [extracellular space] ⇌ Choline [periplasm]

15. Chloride (Cl-1) transport via diffusion (extracellular to periplasm)
   Chloride [extracellular space] ⇌ Chloride [periplasm]
   Genes: WP_093134195.1 or WP_093137703.1

16. CO2 transport via diffusion (extracellular to periplasm)
   CO2 [extracellular space] ⇌ CO2 [periplasm]
   Genes: WP_093134195.1 or WP_093137703.1

17. Cobalt (Co+2) transport via diffusion (extracellular to periplasm)
   Co2+ [extracellular space] ⇌ Co2+ [periplasm]
   Genes: WP_093134195.1 or WP_093137703.1

18. L-carnitine transport via diffusion (extracellular to periplasm)
   L-Carnitine [extracellular space] ⇌ L-Carnitine [periplasm]

19. Copper (Cu+2) transport via diffusion (extracellular to periplasm)
   Cu2+ [extracellular space] ⇌ Cu2+ [periplasm]
   Genes: WP_093134195.1 or WP_093137703.1

20. DAMP transport via diffusion (extracellular to periplasm)
   DAMP [extracellular space] ⇌ DAMP [periplasm]

21. D-arabinose transport via diffusion (extracellular to periplasm)
   D Arabinose [extracellular space] ⇌ D Arabinose [periplasm]
   Genes: WP_093132703.1

22. Decanoate transport via diffusion (extracellular to periplasm)
   Decanoate (n-C10:0) [extracellular space] ⇌ Decanoate (n-C10:0) [periplasm]

23. DCMP transport via diffusion (extracellular to periplasm)
   DCMP [extracellular space] ⇌ DCMP [periplasm]

24. Ethanesulfonate transport via diffusion (extracellular to periplasm)
   Ethanesulfonate [extracellular space] ⇌ Ethanesulfonate [periplasm]
   Genes: WP_093134195.1 or WP_093137703.1

25. Ethanol transport via diffusion (extracellular to periplasm)
   Ethanol [extracellular space] ⇌ Ethanol [periplasm]
   Genes: WP_093134195.1 or WP_093137703.1

26. Iron (II) transport via diffusion (extracellular to periplasm)
   Fe2+ [extracellular space] ⇌ Fe2+ [periplasm]
   Genes: WP_093134195.1 or WP_093137703.1

27. Iron (III) transport via diffusion (extracellular to periplasm)
   Fe3+ [extracellular space] ⇌ Fe3+ [periplasm]
   Genes: WP_093134195.1 or WP_093137703.1

28. Formate transport via diffusion (extracellular to periplasm)
   Formate [extracellular space] ⇌ Formate [periplasm]
   Genes: WP_093134195.1 or WP_093137703.1

29. D-galacturonate transport via diffusion (extracellular to periplasm)
   D-Galacturonate [extracellular space] ⇌ D-Galacturonate [periplasm]
   Genes: WP_093134195.1 or WP_093137703.1

30. D-glucuronat transport via diffusion (extracellular to periplasm)
   D-Glucuronate [extracellular space] ⇌ D-Glucuronate [periplasm]
   Genes: WP_093134195.1 or WP_093137703.1

31. Glycerol transport via diffusion (extracellular to periplasm)
   Glycerol [extracellular space] ⇌ Glycerol [periplasm]
   Genes: WP_093134195.1 or WP_093137703.1

32. H2O transport via diffusion (extracellular to periplasm)
   H2O [extracellular space] ⇌ H2O [periplasm]
   Genes: WP_093134195.1 or WP_093136883.1 or WP_093137703.1 (can also be spontaneous)

33. Hydrogen transport via diffusion (extracellular to periplasm)
   H2 [extracellular space] ⇌ H2 [periplasm]
   Genes: WP_093134195.1 or WP_093137703.1

34. L-histidine transport via diffusion (extracellular to periplasm)
   L-Histidine [extracellular space] ⇌ L-Histidine [periplasm]

35. Proton transport via diffusion (extracellular to periplasm)
   H+ [extracellular space] ⇌ H+ [periplasm]
   Genes: WP_093134195.1 or WP_093137703.1

36. Hypoxanthine transport via diffusion (extracellular to periplasm)
   Hypoxanthine [extracellular space] ⇌ Hypoxanthine [periplasm]
   Genes: WP_093134195.1 or WP_093137703.1

37. L-isoleucine transport via diffusion (extracellular to periplasm)
   L-Isoleucine [extracellular space] ⇌ L-Isoleucine [periplasm]
   Genes: WP_093134195.1 or WP_093137703.1

38. Isethionate transport via diffusion (extracellular to periplasm)
   Isethionic acid [extracellular space] ⇌ Isethionic acid [periplasm]
   Genes: WP_093134195.1 or WP_093137703.1

39. Potassium transport via diffusion (extracellular to periplasm)
   Potassium [extracellular space] ⇌ Potassium [periplasm]
   Genes: WP_093134195.1 or WP_093137703.1

40. L-alanyl-L-glutamate transport via diffusion (extracellular to periplasm)
   L-alanine-L-glutamate [extracellular space] ⇌ L-alanine-L-glutamate [periplasm]

41. L-leucine transport via diffusion (extracellular to periplasm)
   L-Leucine [extracellular space] ⇌ L-Leucine [periplasm]
   Genes: WP_093134195.1 or WP_093137703.1

42. L-lysine transport via diffusion (extracellular to periplasm)
   L-Lysine [extracellular space] ⇌ L-Lysine [periplasm]
   Genes: WP_093134195.1 or WP_093137703.1

43. Methanol transport via diffusion (extracellular to periplasm)
   Methanol [extracellular space] ⇌ Methanol [periplasm]
   Genes: WP_093134195.1 or WP_093137703.1

44. Magnesium (Mg+2) transport via diffusion (extracellular to periplasm)
   Magnesium [extracellular space] ⇌ Magnesium [periplasm]
   Genes: WP_093134195.1 or WP_093137703.1

45. Manganese (Mn+2) transport via diffusion (extracellular to periplasm)
   Mn2+ [extracellular space] ⇌ Mn2+ [periplasm]
   Genes: WP_093134195.1 or WP_093137703.1

46. Molybdate transport via diffusion (extracellular to periplasm)
   Molybdate [extracellular space] ⇌ Molybdate [periplasm]
   Genes: WP_093134195.1 or WP_093137703.1

47. Methanesulfonate transport via diffusion (extracellular to periplasm)
   Methanesulfonate [extracellular space] ⇌ Methanesulfonate [periplasm]
   Genes: WP_093134195.1 or WP_093137703.1

48. Sodium transport via diffusion (extracellular to periplasm)
   Sodium [extracellular space] ⇌ Sodium [periplasm]
   Genes: WP_093134195.1 or WP_093137703.1

49. Ammonia transport via diffusion (extracellular to periplasm)
   Ammonium [extracellular space] ⇌ Ammonium [periplasm]
   Genes: WP_093134195.1 or WP_093137703.1 (can also be spontaneous)

50. Nickel transport via diffusion (extracellular to periplasm)
   Nickel [extracellular space] ⇌ Nickel [periplasm]
   Genes: WP_093134195.1 or WP_093137703.1

51. Nitrite transport via diffusion (extracellular to periplasm)
   Nitrite [extracellular space] ⇌ Nitrite [periplasm]
   Genes: WP_093134195.1 or WP_093137703.1

52. Nitrate transport via diffusion (extracellular to periplasm)
   Nitrate [extracellular space] ⇌ Nitrate [periplasm]
   Genes: WP_093134195.1 or WP_093137703.1

53. Octanoate transport via diffusion (extracellular to periplasm)
   Octanoate (n-C8:0) [extracellular space] ⇌ Octanoate (n-C8:0) [periplasm]

54. Phosphate transport via diffusion (extracellular to periplasm)
   Phosphate [extracellular space] ⇌ Phosphate [periplasm]
   Genes: WP_093134195.1 or WP_093137703.1

55. Pantothenate transport via diffusion (extracellular to periplasm)
   (R)-Pantothenate [extracellular space] ⇌ (R)-Pantothenate [periplasm]

56. Propionate transport via diffusion
   Propionate (n-C3:0) [extracellular space] ⇌ Propionate (n-C3:0) [periplasm]
   Genes: WP_093134195.1 or WP_093137703.1

57. L-Prolinylglycine transport via diffusion (extracellular to periplasm)
   L-Prolinylglycine [extracellular space] ⇌ L-Prolinylglycine [periplasm]

58. L-proline transport via diffusion (extracellular to periplasm)
   L-Proline [extracellular space] ⇌ L-Proline [periplasm]

59. Pyruvate transport via diffusion (extracellular to periplasm)
   Pyruvate [extracellular space] ⇌ Pyruvate [periplasm]
   Genes: WP_093134195.1 or WP_093137703.1

60. Sulfate transport via diffusion (extracellular to periplasm)
   Sulfate [extracellular space] ⇌ Sulfate [periplasm]
   Genes: WP_093134195.1 or WP_093137703.1

61. Sulfoaceate transport via diffusion (extracellular to periplasm)
   Sulfoacetate [extracellular space] ⇌ Sulfoacetate [periplasm]
   Genes: WP_093134195.1 or WP_093137703.1

62. Taurine transport via diffusion (extracellular to periplasm)
   Taurine [extracellular space] ⇌ Taurine [periplasm]
   Genes: WP_093134195.1 or WP_093137703.1

63. Trehalose transport via diffusion (extracellular to periplasm)
   Trehalose [extracellular space] ⇌ Trehalose [periplasm]

64. UMP transport via diffusion (extracellular to periplasm)
   UMP [extracellular space] ⇌ UMP [periplasm]

65. L-valine transport via diffusion (extracellular to periplasm)
   L-Valine [extracellular space] ⇌ L-Valine [periplasm]
   Genes: WP_093134195.1 or WP_093137703.1

66. D-xylose transport via diffusion (extracellular to periplasm)
   D-Xylose [extracellular space] ⇌ D-Xylose [periplasm]

67. Zinc (Zn+2) transport via diffusion (extracellular to periplasm)
   Zinc [extracellular space] ⇌ Zinc [periplasm]
   Genes: WP_093134195.1 or WP_093137703.1

Subsystem: Transport, Outer Membrane Porin